EMBL GEMs Caldibacillus debilis DSM 16016: Tyrosine metabolism
Organism: Caldibacillus debilis DSM 16016
6 reactions and 1 gene.
The model file names no subsystems; reactions are grouped by the subsystem or pathway that their identifiers have in BiGG, VMH, KEGG or MetaCyc, so a group may be only a fragment of its pathway.

- 3-(4-Hydroxyphenyl)pyruvate + O2 => CO2 + Homogentisate in the cytosol. 4 Hydroxyphenylpyruvateoxygen oxidoreductase (EC 1.13.11.27), no gene assigned.
- O2 + Homogentisate => H+ + 4 Maleylacetoacetate in the cytosol. Homogentisateoxygen 1 2 oxidoreductase  decyclizing (EC 1.13.11.5), no gene assigned.
- 4 Maleylacetoacetate => 4 Fumarylacetoacetate in the cytosol. Maleylacetoacetate isomerase (EC 5.2.1.2), no gene assigned.
- H2O + 4 Fumarylacetoacetate => Acetoacetate + Fumarate + H+ in the cytosol. Fumarylacetoacetase (EC 3.7.1.2), no gene assigned.
- 5-Carboxymethyl-2-hydroxymuconate => 5-Carboxy-2-oxohept-3-enedioate in the cytosol. 5 carboxymethyl 2 hydroxymuconate delta isomerase (EC 5.3.3.10), no gene assigned.
- 2-Hydroxyhepta-2-4-dienedioate <=> 2-Oxohept-3-ene-1,7-dioate in the cytosol. 2-hydroxyhepta-2,4-diene-1,7-dioate isomerase, encoded by WP_020155404.1.